L-isoleucine biosynthesis in Marinomonas mediterranea MMB-1

Class: Amino-acid biosynthesis. Proteins placed by automatic annotation (unreviewed entries).

Sub-pathway: 2-oxobutanoate from L-threonine
Step 1 of 1: threonine ammonia-lyase (EC 4.3.1.19). Genes: ilvA (Marme_3751, F2JWU4)
  L-threonine = 2-oxobutanoate + NH4(+) [RHEA:22108]

Sub-pathway: L-isoleucine from 2-oxobutanoate
Step 1 of 4: acetolactate synthase (EC 2.2.1.6). Genes: Marme_1197 (F2JUQ5), Marme_1198 (F2JUQ6)
  2 pyruvate + H(+) = (2S)-2-acetolactate + CO2 [RHEA:25249]
Step 2 of 4: ketol-acid reductoisomerase (NADP(+)) (EC 1.1.1.86); ketol-acid reductoisomerase [NAD(P)(+)] (EC 1.1.1.383). Genes: ilvC (Marme_2393, F2JUX6)
  (2R)-2,3-dihydroxy-3-methylbutanoate + NADP(+) = (2S)-2-acetolactate + NADPH + H(+) [RHEA:22068]
  (2R,3R)-2,3-dihydroxy-3-methylpentanoate + NADP(+) = (S)-2-ethyl-2-hydroxy-3-oxobutanoate + NADPH + H(+) [RHEA:13493]
Step 3 of 4: dihydroxy-acid dehydratase (EC 4.2.1.9). Genes: ilvD (Marme_0717, F2K206)
  (2R)-2,3-dihydroxy-3-methylbutanoate = 3-methyl-2-oxobutanoate + H2O [RHEA:24809]
  (2R,3R)-2,3-dihydroxy-3-methylpentanoate = (S)-3-methyl-2-oxopentanoate + H2O [RHEA:27694]
Step 4 of 4: branched-chain-amino-acid transaminase (EC 2.6.1.42). Genes: Marme_0212 (F2JWZ7)
  L-leucine + 2-oxoglutarate = 4-methyl-2-oxopentanoate + L-glutamate [RHEA:18321]
  L-valine + 2-oxoglutarate = 3-methyl-2-oxobutanoate + L-glutamate [RHEA:24813]
  L-isoleucine + 2-oxoglutarate = (S)-3-methyl-2-oxopentanoate + L-glutamate [RHEA:24801]
